# Protein translocation > chloroplast > inner envelope Sec2 post-import insertion system > component SecY2

Organism: Durio zibethinus
Source: MapMan bin assignment (PLAZA 5.0)

Genes assigned to this bin (1):
- Duzib138G0982

Identifier: 23.1.4.2
Parent bin: Protein translocation > chloroplast > inner envelope Sec2 post-import insertion system
